Tyrosine metabolism - Methanoculleus marisnigri
KEGG pathway mem00350
Organism: Methanoculleus marisnigri (Prokaryotes > Archaea > Methanobacteriota > Methanoculleus)
Derived from the reference map by orthology, which does not show that the pathway is active here.
Class: Metabolism > Amino acid metabolism

[Reactions]
L-Tyrosine <=> 3-(4-Hydroxyphenyl)pyruvate. L-Tyrosine + 2-Oxoglutarate <=> 3-(4-Hydroxyphenyl)pyruvate + L-Glutamate (R00734, EC 2.6.1.1, 2.6.1.9). Catalysed by aspartate aminotransferase: Memar_1506, Memar_0059; histidinol-phosphate aminotransferase: Memar_1902.
L-Tyrosine => Tyramine. L-Tyrosine <=> Tyramine + CO2 (R00736, EC 4.1.1.25). Catalysed by tyrosine decarboxylase / aspartate 1-decarboxylase: Memar_1848.
